A KEGG organism pathway
Organism: Marinomonas profundi (Prokaryotes > Bacteria > other Gammaproteobacteria > Marinomonas)
The steps and any description are KEGG's general ones. This genome's genes are matched to them by orthology.

Reaction sequence 1 (genes listed for only part of it):
1. L-Glutamate => 4-Aminobutanoate. Reaction R00261. No gene is listed for this step.
2. 4-Aminobutanoate <=> Succinate semialdehyde. 4-Aminobutanoate + 2-Oxoglutarate <=> Succinate semialdehyde + L-Glutamate (R01648, EC 2.6.1.19). Catalysed by 4-aminobutyrate aminotransferase / (S)-3-amino-2-methylpropionate transaminase / 5-aminovalerate transaminase: gabT (J8N69_08205).
3. Succinate semialdehyde => Succinate. Succinate semialdehyde + NAD+ + H2O <=> Succinate + NADH + H+ (R00713, EC 1.2.1.16). Catalysed by succinate-semialdehyde dehydrogenase / glutarate-semialdehyde dehydrogenase: J8N69_00035, J8N69_08210, J8N69_09610. Alternatively: Succinate semialdehyde + NADP+ + H2O <=> Succinate + NADPH + H+ (R00714, EC 1.2.1.16, 1.2.1.79). Catalysed by succinate-semialdehyde dehydrogenase / glutarate-semialdehyde dehydrogenase: J8N69_00035, J8N69_08210, J8N69_09610.

Further reactions:
- L-Glutamate <=> Ammonia + 2-Oxoglutarate. L-Glutamate + NAD+ + H2O <=> 2-Oxoglutarate + Ammonia + NADH + H+ (R00243, EC 1.4.1.2). Catalysed by glutamate dehydrogenase: J8N69_12220.
- L-Glutamate <=> Ammonia + 2-Oxoglutarate. L-Glutamate + NADP+ + H2O <=> 2-Oxoglutarate + Ammonia + NADPH + H+ (R00248, EC 1.4.1.13, 1.4.1.4). Catalysed by glutamate dehydrogenase (NADP+): gdhA (J8N69_16770); glutamate synthase (NADPH) large chain: gltB (J8N69_06580); glutamate synthase (NADPH) small chain: J8N69_06575.
- L-Glutamine + 2-Oxoglutarate => L-Glutamate. 2 L-Glutamate + NADP+ <=> L-Glutamine + 2-Oxoglutarate + NADPH + H+ (R00114, EC 1.4.1.13). Catalysed by glutamate synthase (NADPH) large chain: gltB; glutamate synthase (NADPH) small chain: J8N69_06575.
- L-Glutamate => L-Glutamine. ATP + L-Glutamate + Ammonia <=> ADP + Orthophosphate + L-Glutamine (R00253, EC 6.3.1.2). Catalysed by glutamine synthetase: J8N69_08025, J8N69_08045, glnA (J8N69_10440), J8N69_10920.
- L-Glutamine => Ammonia + L-Glutamate. L-Glutamine + H2O <=> L-Glutamate + Ammonia (R00256, EC 3.5.1.2, 6.3.5.5). Catalysed by glutaminase: glsB (J8N69_05195); carbamoyl-phosphate synthase large subunit: carB (J8N69_09295); carbamoyl-phosphate synthase small subunit: carA (J8N69_09290).
- L-Glutamine => Carbamoyl phosphate. 2 ATP + L-Glutamine + HCO3- + H2O <=> 2 ADP + Orthophosphate + L-Glutamate + Carbamoyl phosphate (R00575, EC 6.3.5.5). Catalysed by carbamoyl-phosphate synthase large subunit: carB; carbamoyl-phosphate synthase small subunit: carA.
- L-Glutamine => D-Glucosamine 6-phosphate. L-Glutamine + D-Fructose 6-phosphate <=> L-Glutamate + D-Glucosamine 6-phosphate (R00768, EC 2.6.1.16). Catalysed by glutamine---fructose-6-phosphate transaminase (isomerizing): glmS (J8N69_04585).
- L-Glutamine => 5-Phosphoribosylamine. 5-Phosphoribosylamine + Diphosphate + L-Glutamate <=> L-Glutamine + 5-Phospho-alpha-D-ribose 1-diphosphate + H2O (R01072, EC 2.4.2.14). Catalysed by amidophosphoribosyltransferase: purF (J8N69_15030).
- (S)-1-Pyrroline-5-carboxylate <=> L-Glutamate. (S)-1-Pyrroline-5-carboxylate + NAD+ + 2 H2O <=> L-Glutamate + NADH + H+ (R00707, EC 1.2.1.88). Catalysed by RHH-type transcriptional regulator, proline utilization regulon repressor / proline dehydrogenase / delta 1-pyrroline-5-carboxylate dehydrogenase: putA (J8N69_07715).
- (S)-1-Pyrroline-5-carboxylate <=> L-Glutamate. (S)-1-Pyrroline-5-carboxylate + NADP+ + 2 H2O <=> L-Glutamate + NADPH + H+ (R00708, EC 1.2.1.88). Catalysed by RHH-type transcriptional regulator, proline utilization regulon repressor / proline dehydrogenase / delta 1-pyrroline-5-carboxylate dehydrogenase: putA.
- L-Alanine <=> Pyruvate. L-Alanine + 2-Oxoglutarate <=> Pyruvate + L-Glutamate (R00258, EC 2.6.1.2). Catalysed by alanine-synthesizing transaminase: J8N69_15715.
- L-Alanine => Pyruvate. L-Alanine + Glyoxylate <=> Pyruvate + Glycine (R00369, EC 2.6.1.44). Catalysed by alanine-glyoxylate transaminase / serine-glyoxylate transaminase / serine-pyruvate transaminase: J8N69_13795.
- L-Aspartate <=> Oxaloacetate. L-Aspartate + 2-Oxoglutarate <=> Oxaloacetate + L-Glutamate (R00355, EC 2.6.1.1). Catalysed by aspartate aminotransferase: J8N69_11835.
- L-Aspartate => Oxaloacetate. L-Aspartate + H2O + Oxygen <=> Oxaloacetate + Ammonia + Hydrogen peroxide (R00357, EC 1.4.3.16). Catalysed by L-aspartate oxidase: nadB (J8N69_12010).
- L-Asparagine => L-Aspartate. L-Asparagine + H2O <=> L-Aspartate + Ammonia (R00485, EC 3.5.1.1). Catalysed by L-asparaginase: J8N69_14420.
- L-Aspartate => Fumarate. L-Aspartate <=> Fumarate + Ammonia (R00490, EC 4.3.1.1). Catalysed by aspartate ammonia-lyase: J8N69_14425.
- L-Aspartate => N6-(1,2-Dicarboxyethyl)-AMP. GTP + IMP + L-Aspartate <=> GDP + Orthophosphate + N6-(1,2-Dicarboxyethyl)-AMP (R01135, EC 6.3.4.4). Catalysed by adenylosuccinate synthase: J8N69_14560.
- N6-(1,2-Dicarboxyethyl)-AMP => Fumarate. N6-(1,2-Dicarboxyethyl)-AMP <=> Fumarate + AMP (R01083, EC 4.3.2.2). Catalysed by adenylosuccinate lyase: purB (J8N69_02910).
- L-Aspartate => N-Carbamoyl-L-aspartate. Carbamoyl phosphate + L-Aspartate <=> Orthophosphate + N-Carbamoyl-L-aspartate (R01397, EC 2.1.3.2). Catalysed by aspartate carbamoyltransferase catalytic subunit: J8N69_09730.
- L-Aspartate => N-(L-Arginino)succinate. ATP + L-Citrulline + L-Aspartate <=> AMP + Diphosphate + N-(L-Arginino)succinate (R01954, EC 6.3.4.5). Catalysed by argininosuccinate synthase: J8N69_12760.
- N-(L-Arginino)succinate => Fumarate. N-(L-Arginino)succinate <=> Fumarate + L-Arginine (R01086, EC 4.3.2.1). Catalysed by argininosuccinate lyase: argH (J8N69_10730).

Compounds on the reference map, across all species:
Ammonia; Pyruvate; L-Glutamate; 2-Oxoglutarate; Oxaloacetate; L-Alanine; Succinate; L-Aspartate; L-Glutamine; Fumarate; L-Asparagine; Citrate; Carbamoyl phosphate; Succinate semialdehyde; 4-Aminobutanoate; D-Glucosamine 6-phosphate; D-Aspartate; N-Carbamoyl-L-aspartate; 2-Oxoglutaramate; N-Acetyl-L-aspartate; 2-Oxosuccinamate; 5-Phosphoribosylamine; N-(L-Arginino)succinate; N6-(1,2-Dicarboxyethyl)-AMP; (S)-1-Pyrroline-5-carboxylate; N-Acetylaspartylglutamate; beta-Citryl-L-glutamate; N-Acetylaspartylglutamylglutamate

Name of this pathway: Alanine, aspartate and glutamate metabolism - Marinomonas profundi
KEGG pathway mprf00250
Class: Metabolism > Amino acid metabolism

Related pathways:
- Glycolysis / Gluconeogenesis; Citrate cycle (TCA cycle); Arginine biosynthesis; Purine metabolism; Pyrimidine metabolism; Glycine, serine and threonine metabolism; Monobactam biosynthesis; Lysine biosynthesis; Arginine and proline metabolism; Histidine metabolism; beta-Alanine metabolism; Cyanoamino acid metabolism; D-Amino acid metabolism; Glutathione metabolism; Amino sugar and nucleotide sugar metabolism; Pyruvate metabolism; Glyoxylate and dicarboxylate metabolism; Butanoate metabolism; C5-Branched dibasic acid metabolism; Nicotinate and nicotinamide metabolism; Pantothenate and CoA biosynthesis; Porphyrin metabolism; Nitrogen metabolism
